Multi-process regulation > calcium-dependent signalling > SnRK2-interacting calcium sensor activities > SRC1-clade calcium sensor
Coffea canephora, MapMan bin assignment (PLAZA 5.0)

Identifier: 27.7.3.3
Parent bin: Multi-process regulation > calcium-dependent signalling > SnRK2-interacting calcium sensor activities

Genes assigned to this bin (2):
- Cc02_g26870
- Cc02_g31630
